Organism: Arabidopsis thaliana
Source: PlantRegMap (part 1 of 2)

Targets with a motif in open or footprinted chromatin (3123):
AT3G57220, AT5G16140, AT4G01593, AT4G32600, AT3G16940, AT4G15010, AT2G27500, PLDALPHA1, NPY3, AT5G48680, AT5G40980, AT3G52360, AT1G03150, SLAH3, NAT8, AT1G67520, AT1G77992, SK21, HBP5, AT2G24140, SPL15, COBL7, THAS1, GLU1, HB18,
CBL1, AT5G66658, NHL25, NPY5, ACT8, SKU5, FQR1, AT5G12350, AT2G43690, AT4G38480, AT3G06142, AT1G64650, AT4G13710, AT2G29679, AT1G70740, ROS4, DRT102, AT5G13845, SCY1, HB22, CYP71B5, AT2G24990, DL1C, AT1G01840, FH6,
AT4G11680, CID4, AT5G41920, AT3G16930, AT2G41960, AT2G46308, SYTA, BAT5, AT1G45180, PP2-A12, AT4G26060, AT1G04210, AT4G15165, ALY2, AT1G35350, AT4G34760, AT1G74580, AT4G13200, UXS5, AT5G63940, AT3G17100, CLE17, RFO1, KEA6, TPPH,
AT2G04039, PAP17, AT3G26020, BAM4, BLH4, RAB18, AT2G20142, AT5G41350, ARO2, CYS1, AT1G29951, AT2G14290, AT1G20030, PP2-A1, AtCDC48C, THH1, AT2G44670, ANNAT7, AT1G16000, HYL1, AT1G71110, CYP89A5, CIP7, SCL3, AT5G27650,
SOT12, AT5G07740, AT5G40720, AT4G09160, THI1, BARD1, RVE1, AT4G25170, AT1G69170, AT4G16105, AT2G38420, SEH1H, CSLG3, AT5G07910, AT4G01610, TET15, AT5G50840, AT4G11845, AT2G01480, ATSAC1, AT1G15120, AT3G44820, MIR396a, LCR, CAM8,
RIBA2, AT1G70949, AT1G64050, AT5G18800, AT3G01860, CYP705A32, FAB1A, AT1G45010, AT3G14855, ELF4-L2, AT5G35995, PIP2B, AT5G51510, AT5G03250, AT1G77460, AT4G30662, AT3G58640, AT5G25510, DREB26, DAG2, ATUBC2-1, AT1G12330, AT4G30180, AT2G23950, AT4G33040,
VEP1, ACA8, AT1G16180, AT5G14011, PEN3, AT4G37608, PHB4, AT1G77093, AT5G01760, AT2G26160, AT1G17665, EDL2, AT3G54790, DBP1, AT1G20800, AT1G10140, AT4G18580, AT5G03380, KTF1, AT5G45440, ERS2, ABCI7, AT5G47510, RAB7A, PHB,
AT1G21830, LSH9, AT2G46360, RABA6a, AT1G20170, AT5G02050, AT1G14185, WRKY25, MGP1, CHIL, GSTU2, LOV1, ARI2, AT3G51360, AT3G23910, TOPP2, AT5G67200, AT1G01920, CSLD3, NUDT8, PPC2, AT1G35625, AT4G32240, AT3G11760, NDPK2,
ARF19, AT2G39110, HEMD, XLG2, AT2G35830, AT5G27920, AT3G18940, STY1, AT3G52110, AT4G24630, TAR2, SIP1, AT1G24010, COX15, AT2G16365, AT1G15030, TPK2, AT5G16280, MTP11, RABA6b, AT3G02790, COR27, AT5G20050, AT4G24600, AT3G11740,
AT4G17720, AGL6, AT5G58920, AT4G39360, AT1G15090, AT5G27860, OXS3, AT4G38070, AT5G37550, AT4G33740, AT3G46450, AT3G03440, AT4G16610, AT1G56660, AT4G38940, AT3G29180, TUA1, emb1129, GLYI7, ATBRXL2, AT1G50770, APR1, AT4G10060, ATO, AT3G21000,
AT1G07470, ALDH11A3, AT3G45900, AT5G01720, AT5G46060, AT1G29980, TRM19, AT5G24870, CKL2, AT1G20810, AT5G39850, AT2G03505, AT4G35070, PSB27, AT3G61826, AT3G44450, AT5G57330, MAX2, AT2G05250, AT5G56880, AT1G77700, ACO2, RABA1d, AT1G30845, HB-8,
PHYE, AT3G28270, ML3, RALFL33, AT3G01380, AT2G14045, AT1G71870, AT3G13480, CXE12, AT3G46280, AT1G75800, AT3G61010, AT5G08690, AT3G10930, AT1G65510, UBP22, AT4G30830, ML2, AT5G01850, PDX2, AT1G12500, AT2G44070, AT1G73810, PRR2, AT2G33510,
AT1G49032, AT4G13580, AT3G21690, AT1G12380, AT1G06500, AT2G44090, AT4G12000, HSP81-2, FHIT, CMPG2, AT3G25727, AT4G10080, PUB54, AT1G03457, AT3G18620, AT3G05230, AT2G32190, HRB1, AT1G24330, AT5G04090, MUM2, ELF4, AT1G16760, B160, EXPB1,
LETM1, AT2G03130, AT3G13780, AT4G13820, SAUR21, AIG2L, AT5G06685, AT1G74088, AT5G01712, AT2G35658, UMAMIT11, PIN1, NPR4, AT3G13910, AT4G02425, AT5G44286, GCH, AT4G28480, SPDS2, MDH, AT5G38200, AT3G07500, RAX2, PAHX, AT1G14040,
AT1G76820, EFS, BLI, SPL1, AT1G03610, AT1G29820, AT1G23000, AT1G10900, ARGOS, AT3G55640, AT5G08139, BRL3, DEL1, DPE2, AT3G23300, AT1G02660, AT5G51590, AT1G65010, AT4G01810, AT1G67410, AT5G24000, AT5G49400, SRT2, PID, AT1G51580,
PLAT3, SHP2, AT5G51340, AT2G24370, SNOR105, LNG1, PERK3, HB20, EDE1, BETA-OHASE 1, AT3G56370, AT5G61890, CPD, AT4G15630, CDS1, AT1G22910, AT1G53440, AT5G01800, AT1G15800, AT4G36180, PDF1.2c, AT1G31772, AT2G28660, GLUR2, AT5G56560,
AT4G37100, PRAF1, AT2G32785, AT4G11000, AT4G31450, AT3G03570, AT4G17975, KCS11, AT3G21810, DSEL, SETH6, AT3G28580, BBX21, BPM5, AT2G43320, AT4G30600, ATMAP4K ALPHA1, AT1G73430, AT3G11600, AT2G02970, HAF01, AT1G08800, UBP7, HEXO3, GT2,
AT5G20120, IPT2, MLP34, AT4G17800, ERD1, AT1G33680, AT3G02880, AT3G47570, ADS1, AT3G26380, AT5G38905, AT3G15470, AT2G23171, MKK5, AT2G42140, AT3G55840, IDD5, AGP25, AT3G62380, ALE2, CRCK2, AT5G64572, AT1G77800, AT1G07030, AT5G57910,
AT2G42520, AT4G09649, GATA12, CEL2, ARA12, AT4G33770, D6PKL2, AT2G26690, TGA1, AT5G01710, AT5G65740, AT5G25170, AT5G54030, AT5G44565, IAA13, AT1G11100, AT2G04420, AT1G76892, AT1G29530, AT3G51370, AT3G27845, AT1G19660, GPX6, AT4G22350, ATG18H,
AT5G28630, AT5G62560, KUP6, AT2G33390, AT3G54390, ATFP8, AT4G34750, AT1G63420, AT5G56220, NOV, AT4G15080, NAC2, AT5G45190, AT2G35880, OCT2, AT3G60200, PAH2, AT1G06475, CER9, AT4G28930, BRG1, TOPII, GLY1, NdhU, COP8,
AT5G14210, AT3G25700, AT1G59910, CAM5, AT3G15115, AT4G38520, AT3G07540, FPS1, HR4, ATGP4, MLO10, AT2G01690, AT5G44582, AT1G07200, HDG1, AT5G59970, CHR40, AT1G21500, AT5G20670, CKB1, AT3G03550, GALS3, MIR169a, AT5G24165, AT5G43260,
GA20OX2, AT1G07930, ATE1, GR-RBP5, AT5G14910, AT1G03960, U3B, AT1G47480, SPS2, NHX3, PGL4, ETR2, RABC2b, AGO7, BTF3, NF-YA2, AT1G48590, AT5G03330, AT3G19370, AT2G47820, AT1G80180, AT3G05975, AT5G22530, MYB6, AT3G14100,
WRI1, CBSX6, AT3G12710, AT1G03370, AT1G80890, AT3G53320, AT5G55770, THE1, AT1G22630, AT5G62950, AT1G77890, SEC22, AT3G15260, MYB86, AT5G52410, AT4G17660, AT3G58130, AT1G02700, NDP1, AT1G67890, AT3G44020, PDLP2, AT3G24570, AT2G45610, AT5G64870,
QS, AT1G17830, AT2G18910, SGS3, AT3G26470, AT1G22490, AT2G30460, AT3G19480, AT1G20180, ALB3, NADP-ME2, GATA17, AT3G48240, ABCF1, AT5G38060, STH, AT3G51540, AT4G32250, ANT, VLN2, TBL12, CBF4, AT2G36835, AT3G25610, MPPalpha,
GSTZ1, WRKY50, GSL05, QWRF2, CRY1, TH9, BZO2H1, LUL4, AT4G29110, AT4G26370, AT4G28150, AT5G24060, AT3G10610, MYB3R-4, TIM17-2, CRK2, MIR167a, TBL45, CSN5B, XDH1, AT4G33440, AT4G19670, AT4G31880, AT1G07210, AT3G06620,
AT3G05280, AT2G19700, AT1G11120, MIR403, AT2G39865, AT1G48610, PEX11B, MNS2, AT1G52155, IQD13, AT4G14290, DFB, AT1G29950, AT5G04310, AT2G43160, PNC2, AT2G45520, AT3G57210, AT3G13275, AT1G78460, CKB4, AT1G02890, AT5G47710, AKINBETA1, AT1G53970,
CDKD1;1, iqd32, AT2G31090, AT3G57790, PUT4, AT4G37710, AT5G02080, PREP1, PUM5, MAKR6, PEL1, ALA1, AT1G31790, AT1G76660, AT3G05900, AT4G08450, ACR3, AT1G30800, MYB49, FAC1, CDF3, WRKY40, UMAMIT10, ACA4, TFL2,
DRP3A, GR-RBP3, TBP1, AT2G17060, AT3G12640, AT2G43370, AT1G34050, AT1G48953, UBQ3, TOM3, AT2G35900, AT5G41620, RPN10, AMT1;2, AT5G07580, AT1G74470, HDA14, RPT1A, NIP7;1, AT5G42320, AT4G26650, FTRA2, AT1G48530, APC2, AT3G15300,
AT3G07870, NIT2, NRPE3B, CHX18, RIP2, CBF1, AT1G18265, AT4G27840, AT5G56120, AT2G18600, AT1G14600, TIP1, CIPK18, HTA10, MAP2A, PHF1, AT1G80870, MORF9, AT3G54040, AT1G78480, NDL1, RUS6, AT4G02450, AT5G19250, APC8,
AT5G39890, AT3G06200, STOMAGEN, AT4G14240, WRKY31, FZR2, OFP2, PEPC1, GRF2, CKX7, AT2G37035, AT2G35090, MOS6, UBC3, AT1G54230, SDN2, AT3G20350, AT4G35160, BZIP34, AT4G17370, AT3G22436, AT3G04760, PSKR1, AGP26, ASD1,
TIL, AT5G05010, C2, AT3G62970, XBAT31, DEAR2, B120, AT4G33145, AT2G36630, HTB9, AT5G16110, RALF1, HB30, AT4G26288, SKIP2, AT4G34950, AT3G22723, AT3G25870, bZIP19, AT5G57150, CYP71B19, AT3G17800, SPH8, AT5G10010, AT3G06410,
PCL1, CLE41, AT5G47400, bZIP1, GIP1, JAR1, GPDHp, KNAT1, AT3G06660, ATSK12, SUS2, WRKY72, AT5G60570, RBP47C', UGT73C1, AT5G11810, BCAT-2, ZIP6, AT1G75710, AT5G10745, AT2G22120, NRP1, AT4G01960, AT5G58375, AT5G09225,
AT5G20100, AT5G60030, AT5G54630, VPS35B, AGL31, AT1G67785, WRKY18, AT3G26340, PAH1, USPL1, HAC5, AT5G66550, AT1G79990, AT5G57181, PIL2, CDC2, AT3G16560, AMY3, NHL12, AT2G22100, AT5G41675, MYB95, PBA1, AT4G18422, RPL12-C,
AT1G74780, CIPK3, TEX1, ACR11, GPX2, RDUF2, AT2G44120, ADR1, AT5G38900, CRD1, BBX18, SPDS1, AT5G65620, AT1G72890, AT1G58590, AT4G23040, AT3G11210, AT1G53039, AT2G44010, AT5G37540, ARF2, ACHT5, XTH26, AT5G46595, ATNTH1,
OVA5, AT1G61350, POR C, AT1G61480, AT1G58060, AT5G64550, AT1G53210, AT5G15710, AT5G21222, AT5G08480, NET1D, HAT2, AT1G64840, AT2G39445, AT1G18740, RAD23D, AT3G55240, AT3G53190, AT1G49140, SR34b, EHD1, AT1G28410, AT5G24460, AT5G45470, PSD3,
AT3G05525, AT4G16750, AT5G56240, TRM26, NUDT20, AT1G77090, RAPTOR2, OPT3, WIN2, KUF1, ACT3, SPIK, AT2G40110, ALDH12A1, AT4G35110, BZO2H3, AT5G57815, UBA1A, AT4G35785, AT4G31248, AT2G24680, AT2G36632, AT1G63855, AT1G74510, AT5G43455,
SDR3, EXO70A1, ATH1, GH3.3, AT1G61890, AT3G18770, AT3G13404, AT5G18230, CRK3, UGT76C1, APRL7, AT1G01910, PUB4, bZIP5, AT1G03270, AT1G77170, EOL2, AT1G51340, AT1G08040, APRR8, KMS2, TRM25, AT3G63233, AT5G55860, WRKY15,
AT2G26920, TRZ1, AT5G02580, AT3G13190, ASE2, AT5G62260, NAP1;3, AT2G13660, AT1G13940, CDI, AT3G50210, AL6, AT1G68845, GRF9, GTG1, AT5G24320, SRO4, NUDT18, AT1G32470, AT5G50230, GEM, SVL4, MYB50, AT1G10820, NFD6,
ISU1, AT1G10530, AT5G04045, SEC8, FIB4, SZF1, U2A', AT2G19180, AT4G27480, MLO1, AT1G15860, GATA23, LON4, AT4G00200, SCAB1, COV1, AT1G61610, UNE1, AT3G01850, NUDX15, AT1G67792, AT2G33490, AT5G03140, AT1G27290, AT3G61800,
AT5G41030, CAS1, AT3G06480, AT3G06145, CRF1, AT5G67550, AT2G16800, AT5G03320, AT5G42200, ARAC5, NOA1, ACR8, AT3G45190, EMB2719, ERF3, AT1G23440, AT5G23280, EDA18, AT4G09830, AT5G55550, AT4G32870, AT1G54730, AT1G20210, PLL1, AT3G51110,
AtCDC48B, UBP5, ABCI14, RHD4, AT2G44940, AT5G03510, AT2G35742, CB5-C, TAG1, GF14 PHI, AT4G16140, AT5G41940, AT4G07390, AT2G46535, ATCRT1, AT2G25480, AT1G07660, GSL1, AT5G63100, AT4G35530, VPS2.1, AT1G15490, FLC, RBP47B, AT5G10740,
AT2G38410, OBP3, AT5G57710, RHA2A, AT3G55940, AT2G30060, AT1G08035, AT5G16470, RBOHA, CYSC1, HWS, PDIL1-3, AT5G58030, AT3G07010, AT1G48230, AGL80, AT3G06105, PRD3, AGP1, CDS4, SULTR3;5, UBQ5, AT5G59055, AT1G19200, AT2G42300,
AT3G29130, FLA17, AT4G17565, CYCB2;2, AT5G45780, AT4G02920, AT4G08510, RAD51C, ANL2, AT1G15165, ZPR4, FUR1, AT1G16170, CSLG2, AT4G12382, PPC4, AT4G11810, MLO2, AT3G16850, AT5G05985, AT1G05805, PLL5, NYC1, ORC6, BEE3,
UBP18, HTA8, RABE1e, AT2G23093, AT3G27416, ZFHD1, AT2G25920, AGO4, AT3G61690, CMPG1, ABI1, AT1G67390, AT5G65990, AT2G34590, RALF23, TIL2, DCAF1, AT1G76070, OTP86, AT3G62240, MEKK3, TDR1, AT1G68780, AT1G31040, SMC5,
AT1G53345, AT3G16650, AT3G62570, AT2G01818, AT5G41110, AT1G18415, AT5G08430, SKD1, ICU2, AT2G32040, AT3G22550, AT4G01575, ALMT9, CIPK5, HIP1, AT1G20920, PATL2, NCBP, AT5G03440, AT5G24710, NSF, AT5G11350, AT3G27630, ECT2, ENODL8,
PEX11C, AT3G26440, AT4G20290, FLOT1, AT4G20150, AT2G47850, HAC1, ATG18G, DER2.2, NUC-L2, CHC1, RPL23AA, ATG8C, NPH4, AT1G13040, AT2G24285, NUP1, NTL9, MIR156c, NCED5, BGLU40, KAN3, AT1G69570, AT3G13180, GAUT13,
KAT3, AT2G43386, AT3G24518, AT2G34510, KAN, AT3G49796, NFU3, ENGase85B, CLL2, RCI2A, AT1G77280, AT5G45280, AT3G28900, AT3G53330, AT3G02270, AT5G56960, AT5G26848, AT3G59300, SRO2, AT3G56230, VPS2.3, QWRF8, WIP3, AT1G67250, AT3G10845,
eIFiso4G1, ATP-PRT1, AT4G17215, PDV1, AT1G14460, AT4G28170, NRPD1A, AT2G41330, MAPKKK17, AT4G19360, CLE12, AT2G44730, AT2G21120, AT5G47660, AT2G18860, CDF2, AT-P4H-1, AT1G73490, CYCD3;3, AGL20, AT5G22850, VPS60.1, AT2G44710, AT2G19780, AT1G03100,
AT5G23850, FHY3, GT18, AT2G47350, CYP71B7, AT1G31410, CK1, AT5G41774, HAT22, AT1G75890, NF-YA5, IQD19, AT5G47330, AT3G61200, CDC25, HSPRO2, CLE44, KAC2, AT4G28310, AT5G02170, AT1G18090, ABCG14, AT3G14580, PTF1, AT4G38710,
AT1G55760, BT2, NF-YA10, AT5G42350, AT3G05400, AT4G18590, AT4G34930, AT1G64610, AT3G47560, NFU2, AT5G65615, ABCI19, AT4G11300, AT3G53850, RPK1, AT5G50460, AT2G43580, AGP22, HEMA2, UBC36, EXO, AT1G21000, AT1G54217, NAC047, AT2G41980,
ckl12, SPP2, NUDX13, AT5G16720, UBP15, AT5G64030, AT2G43340, PRA1.A2, GSL8, AT4G19830, AGL29, AT4G28300, AT1G16750, AT1G09620, AT1G72170, AT1G15810, AT4G13840, AT5G65205, AT3G42860, HDA05, AT3G23900, UAP56a, ELF4-L3, AT2G23120, AT5G40490,
RHF1A, ATWHY2, SARD1, CRK1, AT1G64210, AT3G24480, BBX28, AT1G62050, AT2G14880, GA2OX2, EIF4G, GALS1, ITN1, OBE2, LAC1, GLR3.4, AT2G24390, AT1G48770, AT5G18610, AT5G60548, AT1G70100, AT2G42485, AT1G52300, CYP71B28, AT3G58760,
AT4G24920, SULTR3;4, ARR9, AT5G49700, AT5G53144, AT5G13917, ABC1, AT1G56530, RAP2.10, AT5G12970, AT3G09980, CLC-C, TCH4, AT3G51950, BRXL4, VAMP724, PEX14, GYRB2, AT1G05350, AT5G35110, CSLC04, RBP-DR1, AT1G03590, AT3G05050, SCR,
RAP2.7, AT5G59020, AT4G26710, CNGC13, AT1G67340, BGLU42, AT3G60245, AT1G19835, AT4G18820, AT3G22440, AT2G03360, AT1G18530, PGLP2, AT1G32930, ABCA1, AT3G60450, SAP18, AT1G13030, AT1G64065, UGT74D1, AT5G41650, AT2G20390, GLR2, TRM5, IKU2,
AT4G33930, AT4G15020, AT2G40520, AT1G68920, AT1G07128, AT3G15980, AO, AT5G08750, AT4G40000, AT1G49520, AT5G09755, LHB1B2, ATE2F2, AT5G61520, AT4G14385, iqd2, AT4G03435, WAG2, CIPK2, NET2D, AT5G41670, HON4, AGL18, CLA1, AT3G04860,
AT5G40690, HB-1, AT4G15430, SCPL27, CYP72A15, CML11, AT1G05150, AT2G41090, LHCB4.3, AT3G12620, AT1G35255, AT4G31110, AGT, AT3G23170, ERF104, AT5G35530, CAF1a, AT1G34640, AT5G57123, AT4G33980, AT5G07860, AT3G05545, AT1G77932, SQS1, AT3G22104,
AT1G13448, AT2G39390, AT1G11390, AT3G13440, AT2G26500, PMZ, AT1G48090, AT1G31940, FLP, AT5G37490, AT5G65920, AT1G74800, AT5G64460, AT1G43690, AT3G02340, EMS1, AT5G15680, NTM1, AT3G06125, THI2.2, CSD2, CAD5, TPR1, AT3G19390, UBP12,
PUB12, AT2G33509, AT4G18540, AT1G26650, HKL1, LACS9, AT2G35040, VAMP713, AT1G35430, AT5G23750, AT3G19035, UBP6, AT1G70944, CPK9, PERK8, AT5G48500, AT1G02380, UGT72E2, EIF4A1, ACBP3, AT1G68070, AT2G48020, AT4G18110, AT1G65690, PP2A-2,
BPC1, UBC5, NRPD7, TXR1, AT5G47050, AT4G31790, TIC21, RAB1A, CPK32, TRX3, AT3G57710, AT5G66860, ERF-1, CRK5, RCY1, AT2G33410, AT3G07210, AT5G05795, MYB51, AT5G49152, ACO1, AT4G23490, AT1G65500, AT5G65445, AT1G08050,
AT3G25480, AT4G13530, AT3G04550, A/N-InvC, AT5G42360, AT1G07860, ABCG11, BB, TT12, GLP7, AT1G30740, RAC10, AGP24, ESC, ENDO3, AT2G02060, AT5G05230, AT4G29680, AT4G25920, AT3G47200, IMP4, AT1G56520, AT3G60810, GH9A1, AT4G24590,
AT5G47700, ATG8B, AT4G05370, LBD4, WRKY4, AT2G17556, WRKY47, LLG3, AT3G52240, ECT4, AT3G19360, AT5G59350, AT2G32150, AT5G43210, AT1G71430, AT5G20700, AT3G23390, AT1G23710, AT3G23200, MYB36, AT4G37250, CXXS1, MLO15, GAD, AT1G77290,
AT1G72780, PP2-A15, GDU4, AT3G54410, SNAP33, AT3G60690, AT5G10310, AT2G19120, PBL1, TOPP3, AT5G42690, AT1G60160, CDKB2;2, ACR7, ATK2, NTT, UBP17, AT5G22890, CAM4, AT1G52370, GATA3, AT1G73950, AT3G59350, PBS1, PDE135,
AT1G13195, AT5G59930, GSTU5, AT1G11880, AT4G11350, OCT1, AT1G04985, UBC20, AT1G18340, AT4G31150, AT5G64450, AT4G08360, AT3G09100, ANAC087, ATM2, AT4G26990, AT1G21280, AT1G60610, AT1G03260, AT3G57880, PKL, AT1G80940, mSFC1, AT5G10830, ZML1

Regulon: DOF4.7 targets
Transcription factor gene: AT4G38000
